Organism: Mycetocola manganoxydans. Proteins placed by automatic annotation (unreviewed entries).

Member: coproporphyrin ferrochelatase (EC 4.99.1.9). Genes: cpfC (D9V29_08820, A0A3L6ZTW1)
  Fe-coproporphyrin III + 2 H(+) = coproporphyrin III + Fe(2+) [RHEA:49572]

Pathway: protoheme biosynthesis (porphyrin-containing compound metabolism) in Mycetocola manganoxydans.
